A KEGG organism pathway
Organism: Riemerella columbina (Prokaryotes > Bacteria > Bacteroidota > Riemerella)
Projected from a reference pathway through KEGG orthologs, so not all of it need apply to this organism.

[Reactions]
  L-Asparagine => L-Aspartate. L-Asparagine + H2O <=> L-Aspartate + Ammonia (R00485, EC 3.5.1.1). Catalysed by L-asparaginase: NYR17_05765.
  3-Cyano-L-alanine => gamma-Glutamyl-beta-cyanoalanine. 3-Cyano-L-alanine + L-Glutamate <=> gamma-Glutamyl-beta-cyanoalanine + H2O (R03970, EC 2.3.2.2). Catalysed by gamma-glutamyltranspeptidase / glutathione hydrolase: ggt (NYR17_05940).
  3-Aminopropiononitrile => gamma-Glutamyl-beta-aminopropiononitrile. 3-Aminopropiononitrile + L-Glutamate <=> gamma-Glutamyl-beta-aminopropiononitrile + H2O (R03971, EC 2.3.2.2). Catalysed by gamma-glutamyltranspeptidase / glutathione hydrolase: ggt.
  Dhurrin => (S)-4-Hydroxymandelonitrile. Dhurrin + H2O <=> (S)-4-Hydroxymandelonitrile + beta-D-Glucose (R10035, EC 3.2.1.21). Catalysed by beta-glucosidase: bglX (NYR17_08085).
  Glycine <=> L-Serine. 5,10-Methylenetetrahydrofolate + Glycine + H2O <=> Tetrahydrofolate + L-Serine (R00945, EC 2.1.2.1). Catalysed by glycine hydroxymethyltransferase: NYR17_08460.
  Prunasin => Mandelonitrile. Prunasin + H2O <=> Mandelonitrile + D-Glucose (R02558, EC 3.2.1.21). Catalysed by beta-glucosidase: bglX.
  Amygdalin => Prunasin. Prunasin + D-Glucose <=> Amygdalin + H2O (R02985, EC 3.2.1.21). Catalysed by beta-glucosidase: bglX.
  Lotaustralin => (2R)-2-Hydroxy-2-methylbutanenitrile. Lotaustralin + H2O <=> (2R)-2-Hydroxy-2-methylbutanenitrile + beta-D-Glucose (R10039, EC 3.2.1.21). Catalysed by beta-glucosidase: bglX.
  Linamarin => Acetone cyanohydrin. Linamarin + H2O <=> Acetone cyanohydrin + beta-D-Glucose (R10040, EC 3.2.1.21). Catalysed by beta-glucosidase: bglX.

The pathway described above: Cyanoamino acid metabolism - Riemerella columbina
KEGG pathway rcl00460
Class: Metabolism > Metabolism of other amino acids
